A KEGG organism pathway
Organism: Phyllobacterium sp. 628 (Prokaryotes > Bacteria > Alphaproteobacteria > Phyllobacterium)
Genes are placed on KEGG's reference pathway by orthology. The organism may not use every step.

Reaction sequence 1 (genes listed for only part of it)
1) L-Aspartate => 4-Phospho-L-aspartate. ATP + L-Aspartate <=> ADP + 4-Phospho-L-aspartate (R00480, EC 2.7.2.4). Catalysed by aspartate kinase: HB779_01510.
2) 4-Phospho-L-aspartate => L-Aspartate 4-semialdehyde. L-Aspartate 4-semialdehyde + Orthophosphate + NADP+ <=> 4-Phospho-L-aspartate + NADPH + H+ (R02291, EC 1.2.1.11). Catalysed by aspartate-semialdehyde dehydrogenase: HB779_04205.
3) L-Aspartate 4-semialdehyde => (2S,4S)-4-Hydroxy-2,3,4,5-tetrahydrodipicolinate. L-Aspartate 4-semialdehyde + Pyruvate <=> (2S,4S)-4-Hydroxy-2,3,4,5-tetrahydrodipicolinate + H2O (R10147, EC 4.3.3.7). Catalysed by 4-hydroxy-tetrahydrodipicolinate synthase: HB779_11515, HB779_20815, HB779_24375.
4) (2S,4S)-4-Hydroxy-2,3,4,5-tetrahydrodipicolinate => 2,3,4,5-Tetrahydrodipicolinate. 2,3,4,5-Tetrahydrodipicolinate + NAD+ + H2O <=> (2S,4S)-4-Hydroxy-2,3,4,5-tetrahydrodipicolinate + NADH + H+ (R04198, EC 1.17.1.8). Catalysed by 4-hydroxy-tetrahydrodipicolinate reductase: HB779_04790. Alternatively: 2,3,4,5-Tetrahydrodipicolinate + NADP+ + H2O <=> (2S,4S)-4-Hydroxy-2,3,4,5-tetrahydrodipicolinate + NADPH + H+ (R04199, EC 1.17.1.8). Catalysed by 4-hydroxy-tetrahydrodipicolinate reductase: HB779_04790.
5) 2,3,4,5-Tetrahydrodipicolinate => N-Succinyl-2-L-amino-6-oxoheptanedioate. Succinyl-CoA + 2,3,4,5-Tetrahydrodipicolinate + H2O <=> CoA + N-Succinyl-2-L-amino-6-oxoheptanedioate (R04365, EC 2.3.1.117). Catalysed by 2,3,4,5-tetrahydropyridine-2,6-dicarboxylate N-succinyltransferase: dapD (HB779_07220).
6) N-Succinyl-2-L-amino-6-oxoheptanedioate <=> N-Succinyl-LL-2,6-diaminoheptanedioate. N-Succinyl-LL-2,6-diaminoheptanedioate + 2-Oxoglutarate <=> N-Succinyl-2-L-amino-6-oxoheptanedioate + L-Glutamate (R04475, EC 2.6.1.17). Catalysed by acetylornithine/N-succinyldiaminopimelate aminotransferase: HB779_08045.
7) N-Succinyl-LL-2,6-diaminoheptanedioate => LL-2,6-Diaminoheptanedioate. N-Succinyl-LL-2,6-diaminoheptanedioate + H2O <=> Succinate + LL-2,6-Diaminoheptanedioate (R02734, EC 3.5.1.18). Catalysed by succinyl-diaminopimelate desuccinylase: dapE (HB779_07235), HB779_17670.
8) LL-2,6-Diaminoheptanedioate <=> meso-2,6-Diaminoheptanedioate (R02735, EC 5.1.1.7). Catalysed by diaminopimelate epimerase: HB779_03995.
9) meso-2,6-Diaminoheptanedioate => L-Lysine. Reaction R00451. No gene is listed for this step.

Further reactions
* meso-2,6-Diaminoheptanedioate => UDP-N-acetylmuramoyl-L-alanyl-gamma-D-glutamyl-meso-2,6-diaminopimelate. ATP + UDP-N-acetylmuramoyl-L-alanyl-D-glutamate + meso-2,6-Diaminoheptanedioate <=> ADP + Orthophosphate + UDP-N-acetylmuramoyl-L-alanyl-gamma-D-glutamyl-meso-2,6-diaminopimelate (R02788, EC 6.3.2.13). Catalysed by UDP-N-acetylmuramoyl-L-alanyl-D-glutamate--2,6-diaminopimelate ligase: HB779_18480.
* UDP-N-acetylmuramoyl-L-alanyl-gamma-D-glutamyl-meso-2,6-diaminopimelate => UDP-N-acetylmuramoyl-L-alanyl-D-glutamyl-6-carboxy-L-lysyl-D-alanyl-D-alanine. ATP + UDP-N-acetylmuramoyl-L-alanyl-gamma-D-glutamyl-meso-2,6-diaminopimelate + D-Alanyl-D-alanine <=> ADP + Orthophosphate + UDP-N-acetylmuramoyl-L-alanyl-D-glutamyl-6-carboxy-L-lysyl-D-alanyl-D-alanine (R04617, EC 6.3.2.10). Catalysed by UDP-N-acetylmuramoyl-tripeptide--D-alanyl-D-alanine ligase: HB779_18475.

This pathway is Lysine biosynthesis - Phyllobacterium sp. 628.
KEGG pathway phyl00300
Class: Metabolism > Amino acid metabolism
